Organism: Hyphomonas beringensis. Proteins placed by automatic annotation (unreviewed entries).

Sub-pathway: protein N(6)-(lipoyl)lysine from octanoyl-[acyl-carrier-protein]
Step 1 of 2: lipoyl(octanoyl) transferase (EC 2.3.1.181). Genes: lipB (HY29_02740, A0A062UBK7)
  octanoyl-[ACP] + L-lysyl-[protein] = N(6)-octanoyl-L-lysyl-[protein] + holo-[ACP] + H(+) [RHEA:17665]
Step 2 of 2: lipoyl synthase (EC 2.8.1.8). Genes: lipA (HY29_08010, A0A062UFL9)
  [[Fe-S] cluster scaffold protein carrying a second [4Fe-4S](2+) cluster] + N(6)-octanoyl-L-lysyl-[protein] + 2 oxidized [2Fe-2S]-[ferredoxin] + 2 S-adenosyl-L-methionine + 4 H(+) = [[Fe-S] cluster scaffold protein] + N(6)-[(R)-dihydrolipoyl]-L-lysyl-[protein] + 4 Fe(3+) + 2 hydrogen sulfide + 2 5'-deoxyadenosine + 2 L-methionine + 2 reduced [2Fe-2S]-[ferredoxin] [RHEA:16585]

Pathway: protein lipoylation via endogenous pathway (protein modification) in Hyphomonas beringensis.
